One subsystem of EMBL GEMs Rubellimicrobium mesophilum DSM 19309, a genome-scale metabolic model of Rubellimicrobium mesophilum DSM 19309: 118 reactions and 13 genes.
The model file names no subsystems; reactions are grouped by the subsystem or pathway that their identifiers have in BiGG, VMH, KEGG or MetaCyc, so a group may be only a fragment of its pathway.

reaction | equation | compartment | EC | gene rule | PMID
2-acyl-glycerophospho-ethanolamine acyltransferase (n-C14:0) | 2-Acyl-sn-glycero-3-phosphoethanolamine (n-C14:0) + ATP + Tetradecanoate (n-C14:0) => AMP + Phosphatidylethanolamine (ditetradecanoyl, n-C14:0) + Diphosphate | cytosol | - | - | -
2-acyl-glycerophospho-ethanolamine acyltransferase (n-C18:1) | 2-Acyl-sn-glycero-3-phosphoethanolamine (n-C18:1) + ATP + Octadecenoate (n-C18:1) => AMP + Phosphatidylethanolamine (dioctadec-11-enoyl, n-C18:1) + Diphosphate | cytosol | - | - | -
Acyl-(acyl carrier protein):phosphate acyltransferase (C12:0) | Dodecanoyl-ACP (n-C12:0ACP) + H+ + Phosphate => Acyl carrier protein + Dodecanoly-phosphate (n-C12:0) | cytosol | - | WP_051521297.1 or (WP_037279563.1 and WP_051521297.1) | -
Acyl-phosphate:glycerol-3-phosphate acyltransferase (C12:0) | Dodecanoly-phosphate (n-C12:0) + Glycerol 3-phosphate => 1-dodecanoyl-sn-glycerol 3-phosphate + H+ + Phosphate | cytosol | - | WP_037282373.1 | -
1-tetradecanoyl-sn-glycerol 3-phosphate O-acyltransferase (n-C12:0) | 1-dodecanoyl-sn-glycerol 3-phosphate + Dodecanoyl-ACP (n-C12:0ACP) => Acyl carrier protein + 1,2-didodecanoyl-sn-glycerol 3-phosphate | cytosol | 2.3.1.51 | WP_037284354.1 | -
CDP-diacylglycerol synthetase (n-C12:0) | CTP + H+ + 1,2-didodecanoyl-sn-glycerol 3-phosphate => CDP-1,2-didodecanoylglycerol + Diphosphate | cytosol | 2.7.7.41 | WP_037284357.1 | -
Phosphatidylglycerol synthase (n-C12:0) | CDP-1,2-didodecanoylglycerol + Glycerol 3-phosphate => CMP + H+ + Phosphatidylglycerophosphate (didodecanoyl, n-C12:0) | cytosol | 2.7.8.5 | WP_037278088.1 | -
Phosphatidylglycerol phosphate phosphatase (n-C14:0) | H2O + Phosphatidylglycerophosphate (didodecanoyl, n-C12:0) => Phosphatidylglycerol (didodecanoyl, n-C12:0) + Phosphate | cytosol | 3.1.3.27 | WP_037279149.1 | -
Acyl-(acyl carrier protein):phosphate acyltransferase (C14:0) | H+ + Myristoyl-ACP (n-C14:0ACP) + Phosphate => Acyl carrier protein + Tetradecanoyl-phosphate (n-C14:0) | cytosol | - | WP_051521297.1 or (WP_037279563.1 and WP_051521297.1) | -
Acyl-phosphate:glycerol-3-phosphate acyltransferase (C14:0) | Glycerol 3-phosphate + Tetradecanoyl-phosphate (n-C14:0) => 1-tetradecanoyl-sn-glycerol 3-phosphate + H+ + Phosphate | cytosol | - | WP_037282373.1 | -
1-tetradecanoyl-sn-glycerol 3-phosphate O-acyltransferase (n-C14:0) | 1-tetradecanoyl-sn-glycerol 3-phosphate + Myristoyl-ACP (n-C14:0ACP) => Acyl carrier protein + 1,2-ditetradecanoyl-sn-glycerol 3-phosphate | cytosol | 2.3.1.51 | - | -
CDP-diacylglycerol synthetase (n-C14:0) | CTP + H+ + 1,2-ditetradecanoyl-sn-glycerol 3-phosphate => CDP-1,2-ditetradecanoylglycerol + Diphosphate | cytosol | 2.7.7.41 | WP_037284357.1 | -
Phosphatidylglycerol synthase (n-C14:0) | CDP-1,2-ditetradecanoylglycerol + Glycerol 3-phosphate => CMP + H+ + Phosphatidylglycerophosphate (ditetradecanoyl, n-C14:0) | cytosol | - | WP_037278088.1 | -
Phosphatidylglycerol phosphate phosphatase (n-C14:0) | H2O + Phosphatidylglycerophosphate (ditetradecanoyl, n-C14:0) => Phosphatidylglycerol (ditetradecanoyl, n-C14:0) + Phosphate | cytosol | - | WP_037279149.1 | -
Acyl-(acyl carrier protein):phosphate acyltransferase (C14:1) | H+ + Phosphate + Cis-tetradec-7-enoyl-[acyl-carrier protein] (n-C14:1) => Acyl carrier protein + Tetradecanoyl-phosphate (n-C14:1) | cytosol | - | WP_051521297.1 or (WP_037279563.1 and WP_051521297.1) | -
Acyl-phosphate:glycerol-3-phosphate acyltransferase (C14:1) | Glycerol 3-phosphate + Tetradecanoyl-phosphate (n-C14:1) => 1-tetradec-7-enoyl-sn-glycerol 3-phosphate + H+ + Phosphate | cytosol | - | WP_037282373.1 | -
1-tetradec-7-enoyl-sn-glycerol 3-phosphate O-acyltransferase (n-C14:1) | 1-tetradec-7-enoyl-sn-glycerol 3-phosphate + Cis-tetradec-7-enoyl-[acyl-carrier protein] (n-C14:1) => Acyl carrier protein + 1,2-ditetradec-7-enoyl-sn-glycerol 3-phosphate | cytosol | 2.3.1.51 | - | -
CDP-diacylglycerol synthetase (n-C14:1) | CTP + H+ + 1,2-ditetradec-7-enoyl-sn-glycerol 3-phosphate => CDP-1,2-ditetradec-7-enoylglycerol + Diphosphate | cytosol | 2.7.7.41 | WP_037284357.1 | -
Phosphatidylglycerol synthase (n-C14:1) | CDP-1,2-ditetradec-7-enoylglycerol + Glycerol 3-phosphate => CMP + H+ + Phosphatidylglycerophosphate (ditetradec-7-enoyl, n-C14:1) | cytosol | - | WP_037278088.1 | -
Phosphatidylglycerol phosphate phosphatase (n-C14:1) | H2O + Phosphatidylglycerophosphate (ditetradec-7-enoyl, n-C14:1) => Phosphatidylglycerol (ditetradec-7-enoyl, n-C14:1) + Phosphate | cytosol | - | WP_037279149.1 | -
Phosphatidylserine syntase (n-C14:1) | CDP-1,2-ditetradec-7-enoylglycerol + L-Serine => CMP + H+ + Phosphatidylserine (ditetradec-7-enoyl, n-C14:1) | cytosol | - | - | -
Phosphatidylserine decarboxylase (n-C14:1) | H+ + Phosphatidylserine (ditetradec-7-enoyl, n-C14:1) => CO2 + Phosphatidylethanolamine (ditetradec-7-enoyl, n-C14:1) | cytosol | - | - | -
Acyl-(acyl carrier protein):phosphate acyltransferase (C16:0) | H+ + Palmitoyl-ACP (n-C16:0ACP) + Phosphate => Acyl carrier protein + Hexadecanoyl-phosphate (n-C16:0) | cytosol | - | WP_051521297.1 or (WP_037279563.1 and WP_051521297.1) | -
Acyl-phosphate:glycerol-3-phosphate acyltransferase (C16:0) | Glycerol 3-phosphate + Hexadecanoyl-phosphate (n-C16:0) => 1-hexadecanoyl-sn-glycerol 3-phosphate + H+ + Phosphate | cytosol | - | WP_037282373.1 | -
1-hexadecanoyl-sn-glycerol 3-phosphate O-acyltransferase (n-C16:0) | 1-hexadecanoyl-sn-glycerol 3-phosphate + Palmitoyl-ACP (n-C16:0ACP) => Acyl carrier protein + 1,2-dihexadecanoyl-sn-glycerol 3-phosphate | cytosol | 2.3.1.51 | WP_037284354.1 | -
CDP-diacylglycerol synthetase (n-C16:0) | CTP + H+ + 1,2-dihexadecanoyl-sn-glycerol 3-phosphate => CDP-1,2-dihexadecanoylglycerol + Diphosphate | cytosol | 2.7.7.41 | WP_037284357.1 | -
Phosphatidylglycerol synthase (n-C16:0) | CDP-1,2-dihexadecanoylglycerol + Glycerol 3-phosphate => CMP + H+ + Phosphatidylglycerophosphate (dihexadecanoyl, n-C16:0) | cytosol | 2.7.8.5 | WP_037278088.1 | -
Phosphatidylglycerol phosphate phosphatase (n-C16:0) | H2O + Phosphatidylglycerophosphate (dihexadecanoyl, n-C16:0) => Phosphatidylglycerol (dihexadecanoyl, n-C16:0) + Phosphate | cytosol | 3.1.3.27 | WP_037279149.1 | -
Phosphatidylserine syntase (n-C16:0) | CDP-1,2-dihexadecanoylglycerol + L-Serine => CMP + H+ + Phosphatidylserine (dihexadecanoyl, n-C16:0) | cytosol | 2.7.8.8 | WP_037281407.1 | -
Phosphatidylserine decarboxylase (n-C16:0) | H+ + Phosphatidylserine (dihexadecanoyl, n-C16:0) => CO2 + Phosphatidylethanolamine (dihexadecanoyl, n-C16:0) | cytosol | 4.1.1.65 | WP_037281408.1 | -
Acyl-(acyl carrier protein):phosphate acyltransferase (C16:1) | H+ + Cis-hexadec-9-enoyl-[acyl-carrier protein] (n-C16:1) + Phosphate => Acyl carrier protein + Hexadecanoyl-phosphate (n-C16:1) | cytosol | - | WP_051521297.1 or (WP_037279563.1 and WP_051521297.1) | -
Acyl-phosphate:glycerol-3-phosphate acyltransferase (C16:1) | Glycerol 3-phosphate + Hexadecanoyl-phosphate (n-C16:1) => 1-hexadec-9-enoyl-sn-glycerol 3-phosphate + H+ + Phosphate | cytosol | - | WP_037282373.1 | -
1-hexadec-7-enoyl-sn-glycerol 3-phosphate O-acyltransferase (n-C16:1) | 1-hexadec-9-enoyl-sn-glycerol 3-phosphate + Cis-hexadec-9-enoyl-[acyl-carrier protein] (n-C16:1) => Acyl carrier protein + 1,2-dihexadec-9-enoyl-sn-glycerol 3-phosphate | cytosol | 2.3.1.51 | WP_037284354.1 | -
CDP-diacylglycerol synthetase (n-C16:1) | CTP + H+ + 1,2-dihexadec-9-enoyl-sn-glycerol 3-phosphate => CDP-1,2-dihexadec-9-enoylglycerol + Diphosphate | cytosol | 2.7.7.41 | WP_037284357.1 | -
Phosphatidylglycerol synthase (n-C16:1) | CDP-1,2-dihexadec-9-enoylglycerol + Glycerol 3-phosphate => CMP + H+ + Phosphatidylglycerophosphate (dihexadec-9-enoyl, n-C16:1) | cytosol | 2.7.8.5 | WP_037278088.1 | -
Phosphatidylglycerol phosphate phosphatase (n-C16:1) | H2O + Phosphatidylglycerophosphate (dihexadec-9-enoyl, n-C16:1) => Phosphatidylglycerol (dihexadec-9-enoyl, n-C16:1) + Phosphate | cytosol | 3.1.3.27 | WP_037279149.1 | -
Phosphatidylserine syntase (n-C16:1) | CDP-1,2-dihexadec-9-enoylglycerol + L-Serine => CMP + H+ + Phosphatidylserine (dihexadec-9-enoyl, n-C16:1) | cytosol | 2.7.8.8 | - | -
Phosphatidylserine decarboxylase (n-C16:1) | H+ + Phosphatidylserine (dihexadec-9-enoyl, n-C16:1) => CO2 + Phosphatidylethanolamine (dihexadec-9enoyl, n-C16:1) | cytosol | 4.1.1.65 | - | -
Acyl-(acyl carrier protein):phosphate acyltransferase (C18:0) | H+ + Octadecanoyl-ACP (n-C18:0ACP) + Phosphate => Acyl carrier protein + Octadecanoyl-phosphate (n-C18:0) | cytosol | - | WP_051521297.1 or (WP_037279563.1 and WP_051521297.1) | -
Acyl-phosphate:glycerol-3-phosphate acyltransferase (C18:0) | Glycerol 3-phosphate + Octadecanoyl-phosphate (n-C18:0) => 1-octadecanoyl-sn-glycerol 3-phosphate + H+ + Phosphate | cytosol | - | WP_037282373.1 | -
1-octadecanoyl-sn-glycerol 3-phosphate O-acyltransferase (n-C18:0) | 1-octadecanoyl-sn-glycerol 3-phosphate + Octadecanoyl-ACP (n-C18:0ACP) => Acyl carrier protein + 1,2-dioctadecanoyl-sn-glycerol 3-phosphate | cytosol | 2.3.1.51 | WP_037284354.1 | -
CDP-diacylglycerol synthetase (n-C18:0) | CTP + H+ + 1,2-dioctadecanoyl-sn-glycerol 3-phosphate => CDP-1,2-dioctadecanoylglycerol + Diphosphate | cytosol | 2.7.7.41 | WP_037284357.1 | -
Phosphatidylglycerol synthase (n-C18:0) | CDP-1,2-dioctadecanoylglycerol + Glycerol 3-phosphate => CMP + H+ + Phosphatidylglycerophosphate (dioctadecanoyl, n-C18:0) | cytosol | 2.7.8.5 | WP_037278088.1 | -
Phosphatidylglycerol phosphate phosphatase (n-C18:0) | H2O + Phosphatidylglycerophosphate (dioctadecanoyl, n-C18:0) => Phosphatidylglycerol (dioctadecanoyl, n-C18:0) + Phosphate | cytosol | 3.1.3.27 | WP_037279149.1 | -
Phosphatidylserine syntase (n-C18:0) | CDP-1,2-dioctadecanoylglycerol + L-Serine => CMP + H+ + Phosphatidylserine (dioctadecanoyl, n-C18:0) | cytosol | 2.7.8.8 | WP_037281407.1 | -
Phosphatidylserine decarboxylase (n-C18:0) | H+ + Phosphatidylserine (dioctadecanoyl, n-C18:0) => CO2 + Phosphatidylethanolamine (dioctadecanoyl, n-C18:0) | cytosol | 4.1.1.65 | WP_037281408.1 | -
Acyl-(acyl carrier protein):phosphate acyltransferase (C18:1) | H+ + Cis-octadec-11-enoyl-[acyl-carrier protein] (n-C18:1) + Phosphate => Acyl carrier protein + Octadecanoyl-phosphate (n-C18:1) | cytosol | - | WP_051521297.1 or (WP_037279563.1 and WP_051521297.1) | -
Acyl-phosphate:glycerol-3-phosphate acyltransferase (C18:1) | Glycerol 3-phosphate + Octadecanoyl-phosphate (n-C18:1) => 1-octadec-11-enoyl-sn-glycerol 3-phosphate + H+ + Phosphate | cytosol | - | WP_037282373.1 | -
1-octadec-7-enoyl-sn-glycerol 3-phosphate O-acyltransferase (n-C18:1) | 1-octadec-11-enoyl-sn-glycerol 3-phosphate + Cis-octadec-11-enoyl-[acyl-carrier protein] (n-C18:1) => Acyl carrier protein + 1,2-dioctadec-11-enoyl-sn-glycerol 3-phosphate | cytosol | 2.3.1.51 | WP_037284354.1 | -
CDP-diacylglycerol synthetase (n-C18:1) | CTP + H+ + 1,2-dioctadec-11-enoyl-sn-glycerol 3-phosphate => CDP-1,2-dioctadec-11-enoylglycerol + Diphosphate | cytosol | 2.7.7.41 | WP_037284357.1 | -
Phosphatidylglycerol synthase (n-C18:1) | CDP-1,2-dioctadec-11-enoylglycerol + Glycerol 3-phosphate => CMP + H+ + Phosphatidylglycerophosphate (dioctadec-11-enoyl, n-C18:1) | cytosol | 2.7.8.5 | WP_037278088.1 | -
Phosphatidylglycerol phosphate phosphatase (n-C18:1) | H2O + Phosphatidylglycerophosphate (dioctadec-11-enoyl, n-C18:1) => Phosphatidylglycerol (dioctadec-11-enoyl, n-C18:1) + Phosphate | cytosol | 3.1.3.27 | WP_037279149.1 | -
Diacylglycerol kinase (n-C16:1) | 1,2-Diacyl-sn-glycerol (dihexadec-9-enoyl, n-C16:1) + ATP => ADP + H+ + 1,2-dihexadec-9-enoyl-sn-glycerol 3-phosphate | cytosol | - | - | -
Lysophospholipase L2 (2-acylglycerophosphoethanolamine, n-C14:1) | 2-Acyl-sn-glycero-3-phosphoethanolamine (n-C14:1) + H2O => Sn-Glycero-3-phosphoethanolamine + H+ + Tetradecenoate (n-C14:1) | cytosol | - | WP_082484382.1 | -
Glycerophosphodiester phosphodiesterase (Glycerophosphoethanolamine) | Sn-Glycero-3-phosphoethanolamine + H2O => Ethanolamine + Glycerol 3-phosphate + H+ | cytosol | 3.1.4.46 | WP_037281962.1 | -
Glycerol-3-phosphate acyltransferase (C12:0) | Dodecanoyl-ACP (n-C12:0ACP) + Glycerol 3-phosphate => 1-dodecanoyl-sn-glycerol 3-phosphate + Acyl carrier protein | cytosol | 2.3.1.15 | WP_037280408.1 or (WP_037279563.1 and WP_037280408.1) | -
Glycerol-3-phosphate acyltransferase (C14:0) | Glycerol 3-phosphate + Myristoyl-ACP (n-C14:0ACP) => 1-tetradecanoyl-sn-glycerol 3-phosphate + Acyl carrier protein | cytosol | 2.3.1.15 | WP_037280408.1 or (WP_037279563.1 and WP_037280408.1) | -
Glycerol-3-phosphate acyltransferase (C14:1) | Glycerol 3-phosphate + Cis-tetradec-7-enoyl-[acyl-carrier protein] (n-C14:1) => 1-tetradec-7-enoyl-sn-glycerol 3-phosphate + Acyl carrier protein | cytosol | 2.3.1.15 | WP_037280408.1 or (WP_037279563.1 and WP_037280408.1) | -
Glycerol-3-phosphate acyltransferase (C16:0) | Glycerol 3-phosphate + Palmitoyl-ACP (n-C16:0ACP) => 1-hexadecanoyl-sn-glycerol 3-phosphate + Acyl carrier protein | cytosol | 2.3.1.15 | WP_037280408.1 or (WP_037279563.1 and WP_037280408.1) | -
Glycerol-3-phosphate acyltransferase (C16:1) | Glycerol 3-phosphate + Cis-hexadec-9-enoyl-[acyl-carrier protein] (n-C16:1) => 1-hexadec-9-enoyl-sn-glycerol 3-phosphate + Acyl carrier protein | cytosol | 2.3.1.15 | WP_037280408.1 or (WP_037279563.1 and WP_037280408.1) | -
Glycerol-3-phosphate acyltransferase (C18:0) | Glycerol 3-phosphate + Octadecanoyl-ACP (n-C18:0ACP) => 1-octadecanoyl-sn-glycerol 3-phosphate + Acyl carrier protein | cytosol | 2.3.1.15 | WP_037280408.1 or (WP_037279563.1 and WP_037280408.1) | -
Glycerol-3-phosphate acyltransferase (C18:1) | Glycerol 3-phosphate + Cis-octadec-11-enoyl-[acyl-carrier protein] (n-C18:1) => 1-octadec-11-enoyl-sn-glycerol 3-phosphate + Acyl carrier protein | cytosol | 2.3.1.15 | WP_037280408.1 or (WP_037279563.1 and WP_037280408.1) | -
2-acyl-glycerophospho-ethanolamine acyltransferase (n-C14:1) | 2-Acyl-sn-glycero-3-phosphoethanolamine (n-C14:1) + ATP + Tetradecenoate (n-C14:1) => AMP + Phosphatidylethanolamine (ditetradec-7-enoyl, n-C14:1) + Diphosphate | cytosol | - | - | -
Lysophospholipase L2 (2-acylglycerophosphoethanolamine, n-C16:0) | 2-Acyl-sn-glycero-3-phosphoethanolamine (n-C16:0) + H2O => Sn-Glycero-3-phosphoethanolamine + H+ + Hexadecanoate (n-C16:0) | cytosol | 3.1.1.5 | WP_082484382.1 | -
Lysophospholipase L2 (2-acylglycerophosphoethanolamine, n-C16:1) | 2-Acyl-sn-glycero-3-phosphoethanolamine (n-C16:1) + H2O => Sn-Glycero-3-phosphoethanolamine + H+ + Hexadecenoate (n-C16:1) | cytosol | - | WP_082484382.1 | -
Lysophospholipase L2 (2-acylglycerophosphoethanolamine, n-C18:0) | 2-Acyl-sn-glycero-3-phosphoethanolamine (n-C18:0) + H2O => Sn-Glycero-3-phosphoethanolamine + H+ + Octadecanoate (n-C18:0) | cytosol | 3.1.1.5 | WP_082484382.1 | -
Lysophospholipase L2 (2-acylglycerophosphoglycerol, n-C12:0) | 2-Acyl-sn-glycero-3-phosphoglycerol (n-C12:0) + H2O => Dodecanoate (n-C12:0) + Glycerophosphoglycerol + H+ | cytosol | - | WP_082484382.1 | -
2-acyl-glycerophospho-ethanolamine acyltransferase (n-C12:0) | 2-Acyl-sn-glycero-3-phosphoethanolamine (n-C12:0) + ATP + Dodecanoate (n-C12:0) => AMP + Phosphatidylethanolamine (didodecanoyl, n-C12:0) + Diphosphate | cytosol | - | - | -
Glycerophosphodiester phosphodiesterase (Glycerophosphoglycerol) | Glycerophosphoglycerol + H2O => Glycerol + Glycerol 3-phosphate + H+ | cytosol | 3.1.4.46 | WP_037281962.1 | -
Lysophospholipase L2 (2-acylglycerophosphoglycerol, n-C16:0) | 2-Acyl-sn-glycero-3-phosphoglycerol (n-C16:0) + H2O => Glycerophosphoglycerol + H+ + Hexadecanoate (n-C16:0) | cytosol | - | WP_082484382.1 | -
Phosphatidylglycerol phosphate phosphatase (periplasm, n-C14:0) | H2O + Phosphatidylglycerophosphate (didodecanoyl, n-C12:0) => Phosphatidylglycerol (didodecanoyl, n-C12:0) + Phosphate | periplasm | 3.1.3.27 | WP_037279149.1 | -
Phospholipase A1 (phosphatidylglycerol, n-C12:0) (periplasm) | H2O + Phosphatidylglycerol (didodecanoyl, n-C12:0) => 2-Acyl-sn-glycero-3-phosphoglycerol (n-C12:0) + Dodecanoate (n-C12:0) + H+ | periplasm | - | - | -
Phospholipase A2 (phosphatidylglycerol, n-C12:0) (periplasm) | H2O + Phosphatidylglycerol (didodecanoyl, n-C12:0) => 1-Acyl-sn-glycero-3-phosphoglycerol (n-C12:0) + Dodecanoate (n-C12:0) + H+ | periplasm | - | - | -
Lysophospholipase L1 (2-acylglycerophosphoglycerol, n-C12:0) (periplasm) | 1-Acyl-sn-glycero-3-phosphoglycerol (n-C12:0) + H2O => Dodecanoate (n-C12:0) + Glycerophosphoglycerol + H+ | periplasm | - | WP_082483991.1 | -
Phosphatidylglycerol phosphate phosphatase (periplasm, n-C14:0) | H2O + Phosphatidylglycerophosphate (ditetradecanoyl, n-C14:0) => Phosphatidylglycerol (ditetradecanoyl, n-C14:0) + Phosphate | periplasm | - | WP_037279149.1 | -
Phospholipase A2 (phosphatidylglycerol, n-C14:0) (periplasm) | H2O + Phosphatidylglycerol (ditetradecanoyl, n-C14:0) => 1-Acyl-sn-glycero-3-phosphoglycerol (n-C14:0) + H+ + Tetradecanoate (n-C14:0) | periplasm | - | - | -
Lysophospholipase L1 (2-acylglycerophosphoglycerol, n-C14:0) (periplasm) | 1-Acyl-sn-glycero-3-phosphoglycerol (n-C14:0) + H2O => Glycerophosphoglycerol + H+ + Tetradecanoate (n-C14:0) | periplasm | - | WP_082483991.1 | -
Phosphatidylglycerol phosphate phosphatase (periplasm, n-C14:1) | H2O + Phosphatidylglycerophosphate (ditetradec-7-enoyl, n-C14:1) => Phosphatidylglycerol (ditetradec-7-enoyl, n-C14:1) + Phosphate | periplasm | - | WP_037279149.1 | -
Phospholipase A2 (phosphatidylglycerol, n-C14:1) (periplasm) | H2O + Phosphatidylglycerol (ditetradec-7-enoyl, n-C14:1) => 1-Acyl-sn-glycero-3-phosphoglycerol (n-C14:1) + H+ + Tetradecenoate (n-C14:1) | periplasm | - | - | -
Lysophospholipase L1 (2-acylglycerophosphoglycerol, n-C14:1) (periplasm) | 1-Acyl-sn-glycero-3-phosphoglycerol (n-C14:1) + H2O => Glycerophosphoglycerol + H+ + Tetradecenoate (n-C14:1) | periplasm | - | WP_082483991.1 | -
Phosphatidylglycerol phosphate phosphatase (periplasm, n-C16:0) | H2O + Phosphatidylglycerophosphate (dihexadecanoyl, n-C16:0) => Phosphatidylglycerol (dihexadecanoyl, n-C16:0) + Phosphate | periplasm | 3.1.3.27 | WP_037279149.1 | -
Phospholipase A1 (phosphatidylglycerol, n-C16:0) (periplasm) | H2O + Phosphatidylglycerol (dihexadecanoyl, n-C16:0) => 2-Acyl-sn-glycero-3-phosphoglycerol (n-C16:0) + H+ + Hexadecanoate (n-C16:0) | periplasm | - | - | -
Phospholipase A2 (phosphatidylglycerol, n-C16:0) (periplasm) | H2O + Phosphatidylglycerol (dihexadecanoyl, n-C16:0) => 1-Acyl-sn-glycero-3-phosphoglycerol (n-C16:0) + H+ + Hexadecanoate (n-C16:0) | periplasm | - | - | -
Lysophospholipase L1 (2-acylglycerophosphoglycerol, n-C16:0) (periplasm) | 1-Acyl-sn-glycero-3-phosphoglycerol (n-C16:0) + H2O => Glycerophosphoglycerol + H+ + Hexadecanoate (n-C16:0) | periplasm | - | WP_082483991.1 | -
Phosphatidylglycerol phosphate phosphatase (periplasm, n-C16:1) | H2O + Phosphatidylglycerophosphate (dihexadec-9-enoyl, n-C16:1) => Phosphatidylglycerol (dihexadec-9-enoyl, n-C16:1) + Phosphate | periplasm | 3.1.3.27 | WP_037279149.1 | -
Cardiolipin synthase (periplasmic, n-C16:1) | 2 Phosphatidylglycerol (dihexadec-9-enoyl, n-C16:1) <=> Cardiolipin (tetrahexadec-9-enoyl, n-C16:1) + Glycerol | periplasm | - | - | -
Cardiolipin hydrolase (periplasm, n-C16:1) | Cardiolipin (tetrahexadec-9-enoyl, n-C16:1) + H2O => H+ + 1,2-dihexadec-9-enoyl-sn-glycerol 3-phosphate + Phosphatidylglycerol (dihexadec-9-enoyl, n-C16:1) | periplasm | - | - | -
Phosphatidate phosphatase (periplasmic, n-C16:1) | H2O + 1,2-dihexadec-9-enoyl-sn-glycerol 3-phosphate => 1,2-Diacyl-sn-glycerol (dihexadec-9-enoyl, n-C16:1) + Phosphate | periplasm | - | - | -
Phospholipase A2 (phosphatidate, n-C16:1) (periplasm) | H2O + 1,2-dihexadec-9-enoyl-sn-glycerol 3-phosphate => 1-hexadec-9-enoyl-sn-glycerol 3-phosphate + H+ + Hexadecenoate (n-C16:1) | periplasm | - | - | -
Lysophospholipase L1 (2-acylglycerophosphotidate, n-C16:1) (periplasm) | 1-hexadec-9-enoyl-sn-glycerol 3-phosphate + H2O => Glycerol 3-phosphate + H+ + Hexadecenoate (n-C16:1) | periplasm | - | WP_082483991.1 | -
Phospholipase A2 (phosphatidylglycerol, n-C16:1) (periplasm) | H2O + Phosphatidylglycerol (dihexadec-9-enoyl, n-C16:1) => 1-Acyl-sn-glycero-3-phosphoglycerol (n-C16:1) + H+ + Hexadecenoate (n-C16:1) | periplasm | - | - | -
Lysophospholipase L1 (2-acylglycerophosphoglycerol, n-C16:1) (periplasm) | 1-Acyl-sn-glycero-3-phosphoglycerol (n-C16:1) + H2O => Glycerophosphoglycerol + H+ + Hexadecenoate (n-C16:1) | periplasm | - | WP_082483991.1 | -
Phosphatidylglycerol phosphate phosphatase (periplasm, n-C18:0) | H2O + Phosphatidylglycerophosphate (dioctadecanoyl, n-C18:0) => Phosphatidylglycerol (dioctadecanoyl, n-C18:0) + Phosphate | periplasm | 3.1.3.27 | WP_037279149.1 | -
Phospholipase A2 (phosphatidylglycerol, n-C18:0) (periplasm) | H2O + Phosphatidylglycerol (dioctadecanoyl, n-C18:0) => 1-Acyl-sn-glycero-3-phosphoglycerol (n-C18:0) + H+ + Octadecanoate (n-C18:0) | periplasm | - | - | -
Lysophospholipase L1 (2-acylglycerophosphoglycerol, n-C18:0) (periplasm) | 1-Acyl-sn-glycero-3-phosphoglycerol (n-C18:0) + H2O => Glycerophosphoglycerol + H+ + Octadecanoate (n-C18:0) | periplasm | - | WP_082483991.1 | -
Phosphatidylglycerol phosphate phosphatase (periplasm, n-C18:1) | H2O + Phosphatidylglycerophosphate (dioctadec-11-enoyl, n-C18:1) => Phosphatidylglycerol (dioctadec-11-enoyl, n-C18:1) + Phosphate | periplasm | 3.1.3.27 | WP_037279149.1 | -
Phospholipase A2 (phosphatidylglycerol, n-C18:1) (periplasm) | H2O + Phosphatidylglycerol (dioctadec-11-enoyl, n-C18:1) => 1-Acyl-sn-glycero-3-phosphoglycerol (n-C18:1) + H+ + Octadecenoate (n-C18:1) | periplasm | - | - | -
Lysophospholipase L1 (2-acylglycerophosphoglycerol, n-C18:1) (periplasm) | 1-Acyl-sn-glycero-3-phosphoglycerol (n-C18:1) + H2O => Glycerophosphoglycerol + H+ + Octadecenoate (n-C18:1) | periplasm | - | WP_082483991.1 | -
Phospholipase A1 (phosphatidylethanolamine, n-C12:0) (periplasm) | H2O + Phosphatidylethanolamine (didodecanoyl, n-C12:0) => 2-Acyl-sn-glycero-3-phosphoethanolamine (n-C12:0) + Dodecanoate (n-C12:0) + H+ | periplasm | - | - | -
Phospholipase A1 (phosphatidylethanolamine, n-C14:0) (periplasm) | H2O + Phosphatidylethanolamine (ditetradecanoyl, n-C14:0) => 2-Acyl-sn-glycero-3-phosphoethanolamine (n-C14:0) + H+ + Tetradecanoate (n-C14:0) | periplasm | - | - | -
Phospholipase A1 (phosphatidylethanolamine, n-C14:1) (periplasm) | H2O + Phosphatidylethanolamine (ditetradec-7-enoyl, n-C14:1) => 2-Acyl-sn-glycero-3-phosphoethanolamine (n-C14:1) + H+ + Tetradecenoate (n-C14:1) | periplasm | - | - | -
Phospholipase A1 (phosphatidylethanolamine, n-C16:0) (periplasm) | H2O + Phosphatidylethanolamine (dihexadecanoyl, n-C16:0) => 2-Acyl-sn-glycero-3-phosphoethanolamine (n-C16:0) + H+ + Hexadecanoate (n-C16:0) | periplasm | 3.1.1.32 | - | -
Phospholipase A1 (phosphatidylethanolamine, n-C16:1) (periplasm) | H2O + Phosphatidylethanolamine (dihexadec-9enoyl, n-C16:1) => 2-Acyl-sn-glycero-3-phosphoethanolamine (n-C16:1) + H+ + Hexadecenoate (n-C16:1) | periplasm | - | - | -
Phospholipase A1 (phosphatidylethanolamine, n-C18:1) (periplasm) | H2O + Phosphatidylethanolamine (dioctadec-11-enoyl, n-C18:1) => 2-Acyl-sn-glycero-3-phosphoethanolamine (n-C18:1) + H+ + Octadecenoate (n-C18:1) | periplasm | - | - | -
Phospholipase A2 (phosphatidate, n-C12:0) (periplasm) | H2O + 1,2-didodecanoyl-sn-glycerol 3-phosphate => 1-dodecanoyl-sn-glycerol 3-phosphate + Dodecanoate (n-C12:0) + H+ | periplasm | 3.1.1.4 | - | -
Lysophospholipase L1 (2-acylglycerophosphotidate, n-C12:0) (periplasm) | 1-dodecanoyl-sn-glycerol 3-phosphate + H2O => Dodecanoate (n-C12:0) + Glycerol 3-phosphate + H+ | periplasm | 3.1.1.5 | WP_082483991.1 | -
Phospholipase A2 (phosphatidate, n-C14:0) (periplasm) | H2O + 1,2-ditetradecanoyl-sn-glycerol 3-phosphate => 1-tetradecanoyl-sn-glycerol 3-phosphate + H+ + Tetradecanoate (n-C14:0) | periplasm | 3.1.1.4 | - | -
Lysophospholipase L1 (2-acylglycerophosphotidate, n-C14:0) (periplasm) | 1-tetradecanoyl-sn-glycerol 3-phosphate + H2O => Glycerol 3-phosphate + H+ + Tetradecanoate (n-C14:0) | periplasm | 3.1.1.5 | WP_082483991.1 | -
Phospholipase A2 (phosphatidate, n-C14:1) (periplasm) | H2O + 1,2-ditetradec-7-enoyl-sn-glycerol 3-phosphate => 1-tetradec-7-enoyl-sn-glycerol 3-phosphate + H+ + Tetradecenoate (n-C14:1) | periplasm | 3.1.1.4 | - | -
Lysophospholipase L1 (2-acylglycerophosphotidate, n-C14:1) (periplasm) | 1-tetradec-7-enoyl-sn-glycerol 3-phosphate + H2O => Glycerol 3-phosphate + H+ + Tetradecenoate (n-C14:1) | periplasm | 3.1.1.5 | WP_082483991.1 | -
Phospholipase A2 (phosphatidate, n-C16:0) (periplasm) | H2O + 1,2-dihexadecanoyl-sn-glycerol 3-phosphate => 1-hexadecanoyl-sn-glycerol 3-phosphate + H+ + Hexadecanoate (n-C16:0) | periplasm | 3.1.1.4 | - | -
Lysophospholipase L1 (2-acylglycerophosphotidate, n-C16:0) (periplasm) | 1-hexadecanoyl-sn-glycerol 3-phosphate + H2O => Glycerol 3-phosphate + H+ + Hexadecanoate (n-C16:0) | periplasm | 3.1.1.5 | WP_082483991.1 | -
Phospholipase A2 (phosphatidate, n-C18:0) (periplasm) | H2O + 1,2-dioctadecanoyl-sn-glycerol 3-phosphate => 1-octadecanoyl-sn-glycerol 3-phosphate + H+ + Octadecanoate (n-C18:0) | periplasm | 3.1.1.4 | - | -
Lysophospholipase L1 (2-acylglycerophosphotidate, n-C18:0) (periplasm) | 1-octadecanoyl-sn-glycerol 3-phosphate + H2O => Glycerol 3-phosphate + H+ + Octadecanoate (n-C18:0) | periplasm | 3.1.1.5 | WP_082483991.1 | -
Phospholipase A2 (phosphatidate, n-C18:1) (periplasm) | H2O + 1,2-dioctadec-11-enoyl-sn-glycerol 3-phosphate => 1-octadec-11-enoyl-sn-glycerol 3-phosphate + H+ + Octadecenoate (n-C18:1) | periplasm | - | - | -
Lysophospholipase L1 (2-acylglycerophosphotidate, n-C18:1) (periplasm) | 1-octadec-11-enoyl-sn-glycerol 3-phosphate + H2O => Glycerol 3-phosphate + H+ + Octadecenoate (n-C18:1) | periplasm | - | WP_082483991.1 | -
Phospholipase A2 (phosphatidylethanolamine, n-C18:0) (periplasm) | H2O + Phosphatidylethanolamine (dioctadecanoyl, n-C18:0) => 1-Acyl-sn-glycero-3-phosphoethanolamine (n-C18:0) + H+ + Octadecanoate (n-C18:0) | periplasm | - | - | -
Lysophospholipase L1 (2-acylglycerophosphoethanolamine, n-C18:0) (periplasm) | 1-Acyl-sn-glycero-3-phosphoethanolamine (n-C18:0) + H2O => Sn-Glycero-3-phosphoethanolamine + H+ + Octadecanoate (n-C18:0) | periplasm | - | WP_082483991.1 | -

Subsystem: Glycerophospholipid metabolism